Organism: Ancylobacter pratisalsi. Proteins placed by automatic annotation (unreviewed entries).

Member: 4-hydroxybenzoate polyprenyltransferase (EC 2.5.1.39). Genes: ubiA (G3A50_11095, A0A6P1YMK6)
  all-trans-octaprenyl diphosphate + 4-hydroxybenzoate = 4-hydroxy-3-(all-trans-octaprenyl)benzoate + diphosphate [RHEA:27782]
Member: 2-methoxy-6-polyprenyl-1,4-benzoquinol methylase (EC 2.1.1.201); demethylmenaquinone methyltransferase (EC 2.1.1.163). Genes: ubiE (G3A50_08700, A0A6P1YM54)
  a 2-methoxy-6-(all-trans-polyprenyl)benzene-1,4-diol + S-adenosyl-L-methionine = a 5-methoxy-2-methyl-3-(all-trans-polyprenyl)benzene-1,4-diol + S-adenosyl-L-homocysteine + H(+) [RHEA:28286]
  a 2-demethylmenaquinol + S-adenosyl-L-methionine = a menaquinol + S-adenosyl-L-homocysteine + H(+) [RHEA:42640]
Member: 3-demethylubiquinol 3-O-methyltransferase (EC 2.1.1.64); 2-polyprenyl-6-hydroxyphenol methylase (EC 2.1.1.222). Genes: ubiG (G3A50_05390, A0A6P1YRG6)
  a 3-demethylubiquinol + S-adenosyl-L-methionine = a ubiquinol + S-adenosyl-L-homocysteine + H(+) [RHEA:44380]
  a 3-(all-trans-polyprenyl)benzene-1,2-diol + S-adenosyl-L-methionine = a 2-methoxy-6-(all-trans-polyprenyl)phenol + S-adenosyl-L-homocysteine + H(+) [RHEA:31411]
Other members. Genes: ubiB (G3A50_08705, A0A6P1YL16), G3A50_10555 (A0A6P1YLU2), G3A50_20530 (A0A6P1YSH1)

Pathway: ubiquinone biosynthesis (cofactor biosynthesis) in Ancylobacter pratisalsi.
